Glycerolipid metabolism - Hipposideros armiger (great roundleaf bat)
KEGG pathway hai00561
Organism: Hipposideros armiger (great roundleaf bat) (Eukaryotes > Animals > Mammals > Chiroptera)
Projected from a reference pathway through KEGG orthologs, so not all of it need apply to this organism.
Class: Metabolism > Lipid metabolism

Triacylglycerol biosynthesis (module M00089, complete in this genome)
(1) sn-Glycerol 3-phosphate => 1-Acyl-sn-glycerol 3-phosphate. sn-Glycerol 3-phosphate + Acyl-CoA <=> 1-Acyl-sn-glycerol 3-phosphate + CoA (R00851, EC 2.3.1.15). Catalysed by glycerol-3-phosphate O-acyltransferase 1/2: GPAM (109384908), GPAT2 (109391997); glycerol-3-phosphate O-acyltransferase 3/4: GPAT4 (109386278), GPAT3 (109387944).
(2) 1-Acyl-sn-glycerol 3-phosphate => Phosphatidate. Phosphatidate + CoA <=> 1-Acyl-sn-glycerol 3-phosphate + Acyl-CoA (R02241, EC 2.3.1.51). Catalysed by lysophosphatidate acyltransferase: AGPAT1 (109373114), AGPAT2 (109382406); lysocardiolipin and lysophospholipid acyltransferase: LCLAT1 (109395894); lysophospholipid acyltransferase 1/2: MBOAT1 (109381626), MBOAT2 (109386670); lysophosphatidic acid acyltransferase / lysophosphatidylinositol acyltransferase: AGPAT3 (109372104), AGPAT4 (109394018); lysophosphatidiate acyltransferase: AGPAT5 (109388192).
(3) Phosphatidate => 1,2-Diacyl-sn-glycerol. Phosphatidate + H2O <=> 1,2-Diacyl-sn-glycerol + Orthophosphate (R02239, EC 3.1.3.4). Catalysed by phospholipid phosphatase: PLPP3 (109374015), PLPP1 (109382141), PLPP2 (109390650); phosphatidate phosphatase LPIN: LPIN3 (109379981), LPIN1 (109386642), LPIN2 (109394734); diacylglycerol diphosphate phosphatase / phosphatidate phosphatase: PLPP4 (109382976), PLPP5 (109393582).
(4) 1,2-Diacyl-sn-glycerol => Triacylglycerol. Triacylglycerol + CoA <=> 1,2-Diacyl-sn-glycerol + Acyl-CoA (R02251, EC 2.3.1.20). Catalysed by diacylglycerol O-acyltransferase 1: DGAT1 (109375066); diacylglycerol O-acyltransferase 2: DGAT2 (109386362); 2-acylglycerol O-acyltransferase 3: MOGAT3 (109385008).

Acylglycerol degradation (module M00098, complete in this genome)
(1) Triacylglycerol => 1,2-Diacyl-sn-glycerol. Triacylglycerol + H2O <=> 1,2-Diacyl-sn-glycerol + Fatty acid (R02250, EC 3.1.1.3). Catalysed by bile salt-stimulated lipase: CEL (109382351); patatin-like phospholipase domain-containing protein 3: PNPLA3 (109376426); pancreatic triacylglycerol lipase: PNLIP (109378133); pancreatic lipase-related protein 1: PNLIPRP1 (109378132); pancreatic lipase-related protein 2: 109378131; pancreatic lipase-related protein 3: PNLIPRP3 (109392036); patatin-like phospholipase domain-containing protein 2: PNPLA2 (109375650); hepatic triacylglycerol lipase: LIPC (109390707); endothelial lipase: LIPG (109388194).
(2) 1,2-Diacyl-sn-glycerol => 1-Acylglycerol. 1,2-Diacyl-sn-glycerol + H2O <=> 1-Acylglycerol + Fatty acid (R02687, EC 3.1.1.3). Catalysed by bile salt-stimulated lipase: CEL; patatin-like phospholipase domain-containing protein 3: PNPLA3; pancreatic triacylglycerol lipase: PNLIP; pancreatic lipase-related protein 1: PNLIPRP1; pancreatic lipase-related protein 2: 109378131; pancreatic lipase-related protein 3: PNLIPRP3; patatin-like phospholipase domain-containing protein 2: PNPLA2; hepatic triacylglycerol lipase: LIPC; endothelial lipase: LIPG.
(3) 1-Acylglycerol => Glycerol. 1-Acylglycerol + H2O <=> Glycerol + Fatty acid (R01351, EC 3.1.1.23). Catalysed by acylglycerol lipase: MGLL (109391258); abhydrolase domain-containing protein 16A: ABHD16A (109373099).

Further reactions
- Glycerol => sn-Glycerol 3-phosphate. ATP + Glycerol <=> ADP + sn-Glycerol 3-phosphate (R00847, EC 2.7.1.30). Catalysed by glycerol kinase: GK (109374425), 109393328, GK2 (109395485).
- 1-Acylglycerol => 1-Acyl-sn-glycerol 3-phosphate. ATP + 1-Acylglycerol <=> ADP + 1-Acyl-sn-glycerol 3-phosphate (R02757, EC 2.7.1.94). Catalysed by acylglycerol kinase: AGK (109395615).
- 1-Acylglycerol => 1,2-Diacyl-sn-glycerol. Acyl-CoA + 1-Acylglycerol <=> CoA + 1,2-Diacyl-sn-glycerol (R03755, EC 2.3.1.22). Catalysed by 2-acylglycerol O-acyltransferase 3: MOGAT3; 2-acylglycerol O-acyltransferase 2: 109385007, MOGAT2 (109386313); 2-acylglycerol O-acyltransferase 1: MOGAT1 (109396193); DGAT1/2-independent enzyme synthesizing storage lipids: TMEM68 (109394458).
- 1,2-Diacyl-sn-glycerol => Phosphatidate. ATP + 1,2-Diacyl-sn-glycerol <=> ADP + Phosphatidate (R02240, EC 2.7.1.107). Catalysed by diacylglycerol kinase (ATP): DGKD (109374510), DGKK (109375600), DGKE (109379805), DGKH (109386839), DGKI (109388535), DGKZ (109390226), DGKQ (109390904), DGKB (109391922), DGKG (109396857), DGKA (109396879).
- Digalactosyl-diacylglycerol => 1,2-Diacyl-3-beta-D-galactosyl-sn-glycerol. Digalactosyl-diacylglycerol + H2O <=> 1,2-Diacyl-3-beta-D-galactosyl-sn-glycerol + D-Galactose (R04470, EC 3.2.1.22). Catalysed by alpha-galactosidase: GLA (109374543).
- Triacylglycerol => Fatty acid + 1,2-Diacyl-sn-glycerol. Glycerol + Fatty acid <=> Triacylglycerol (R01350, EC 3.1.1.34). Catalysed by lipoprotein lipase: LPL (109382488).
- 1-Acylglycerol => 1,2-Diacyl-sn-glycerol. 2,3-Dehydroacyl-CoA + 1-Acylglycerol <=> CoA + 1,2-Diacyl-sn-glycerol (R03756, EC 2.3.1.22). Catalysed by 2-acylglycerol O-acyltransferase 3: MOGAT3; 2-acylglycerol O-acyltransferase 2: 109385007, MOGAT2; 2-acylglycerol O-acyltransferase 1: MOGAT1; DGAT1/2-independent enzyme synthesizing storage lipids: TMEM68.
- Glycerone => Glycerone phosphate. ATP + Glycerone <=> ADP + Glycerone phosphate (R01011, EC 2.7.1.29). Catalysed by triose/dihydroxyacetone kinase / FAD-AMP lyase (cyclizing): TKFC (109389969).
- Glycerol <=> D-Glyceraldehyde. Glycerol + NAD+ <=> D-Glyceraldehyde + NADH + H+ (R01036, EC 1.1.1.21). Catalysed by aldehyde reductase: AKR1B1 (109389373).
- D-Glyceraldehyde <=> D-Glycerate. D-Glyceraldehyde + NAD+ + H2O <=> D-Glycerate + NADH + H+ (R01752, EC 1.2.1.3). Catalysed by aldehyde dehydrogenase (NAD+): ALDH3A2 (109382198), ALDH2 (109382254), ALDH1B1 (109386380), ALDH16A1 (109391108); aldehyde dehydrogenase family 9 member A1: ALDH9A1 (109385009); aldehyde dehydrogenase family 7 member A1: ALDH7A1 (109379078).
- D-Glycerate => 2-Phospho-D-glycerate. D-Glycerate + ATP <=> 2-Phospho-D-glycerate + ADP (R08572, EC 2.7.1.165). Catalysed by glycerate 2-kinase: GLYCTK (109373884).
- Glycerol <=> D-Glyceraldehyde. Glycerol + NADP+ <=> D-Glyceraldehyde + NADPH + H+ (R01041, EC 1.1.1.2, 1.1.1.21). Catalysed by alcohol dehydrogenase (NADP+): AKR1A1 (109375511); aldehyde reductase: AKR1B1.

Modules complete in this genome
- Acylglycerol degradation (M00098)
- Triacylglycerol biosynthesis (M00089)
